Bostr.28625s0062 targets
Boechera stricta, PlantRegMap

Method: promoter scan with the factor's binding motif, no further support

Genes with the motif in their promoter (376):
Bostr.0124s0062, Bostr.0124s0110, Bostr.0124s0150, Bostr.0556s0065, Bostr.0556s0118, Bostr.0556s0119, Bostr.0556s0154, Bostr.0556s0252, Bostr.0556s0390, Bostr.0556s0402, Bostr.0556s0592, Bostr.0556s0593, Bostr.0556s0603, Bostr.0556s0668, Bostr.0556s0726, Bostr.0556s0740, Bostr.0568s0001, Bostr.0568s0026, Bostr.0568s0199, Bostr.0568s0291, Bostr.0568s0349, Bostr.0568s0424, Bostr.0597s0065, Bostr.0597s0072, Bostr.10040s0255,
Bostr.10040s0298, Bostr.10040s0308, Bostr.10040s0318, Bostr.10064s0019, Bostr.10064s0022, Bostr.10064s0053, Bostr.10089s0024, Bostr.10199s0011, Bostr.10199s0036, Bostr.10199s0110, Bostr.10199s0135, Bostr.10199s0136, Bostr.10273s0072, Bostr.10273s0146, Bostr.10273s0195, Bostr.10273s0205, Bostr.10273s0206, Bostr.10273s0223, Bostr.10273s0390, Bostr.10273s0467, Bostr.11793s0072, Bostr.11793s0096, Bostr.12302s0003, Bostr.12302s0033, Bostr.12302s0114,
Bostr.12302s0150, Bostr.12645s0007, Bostr.12659s0022, Bostr.12659s0051, Bostr.12659s0097, Bostr.12659s0136, Bostr.12659s0138, Bostr.12659s0152, Bostr.12659s0191, Bostr.12659s0332, Bostr.12659s0352, Bostr.12659s0373, Bostr.12938s0001, Bostr.13129s0132, Bostr.13129s0296, Bostr.13129s0320, Bostr.13129s0356, Bostr.13129s0395, Bostr.13158s0032, Bostr.13158s0100, Bostr.13158s0214, Bostr.13158s0235, Bostr.13175s0090, Bostr.13175s0097, Bostr.13175s0107,
Bostr.13175s0108, Bostr.13208s0028, Bostr.13208s0049, Bostr.13208s0050, Bostr.13208s0058, Bostr.13404s0028, Bostr.13671s0003, Bostr.13671s0015, Bostr.13671s0048, Bostr.13671s0182, Bostr.13671s0183, Bostr.13671s0206, Bostr.13671s0265, Bostr.13671s0282, Bostr.13671s0302, Bostr.13671s0363, Bostr.13671s0376, Bostr.13671s0415, Bostr.14547s0005, Bostr.14547s0006, Bostr.1460s0010, Bostr.1460s0049, Bostr.1460s0110, Bostr.15697s0218, Bostr.15697s0243,
Bostr.15697s0260, Bostr.15697s0266, Bostr.15697s0392, Bostr.15697s0415, Bostr.15697s0430, Bostr.15697s0431, Bostr.15774s0007, Bostr.15774s0126, Bostr.15774s0212, Bostr.17584s0004, Bostr.17584s0021, Bostr.17584s0022, Bostr.17584s0023, Bostr.1774s0007, Bostr.1774s0010, Bostr.1774s0016, Bostr.18351s0126, Bostr.18351s0177, Bostr.18351s0308, Bostr.18351s0359, Bostr.18351s0389, Bostr.18351s0417, Bostr.18351s0440, Bostr.18473s0206, Bostr.18473s0334,
Bostr.19046s0095, Bostr.19046s0096, Bostr.19424s0056, Bostr.19424s0158, Bostr.19424s0236, Bostr.19424s0254, Bostr.19424s0308, Bostr.19424s0331, Bostr.19424s0471, Bostr.19424s0542, Bostr.19424s0650, Bostr.19424s0776, Bostr.19424s0795, Bostr.19424s0853, Bostr.19424s1061, Bostr.19424s1092, Bostr.20055s0001, Bostr.20129s0036, Bostr.20129s0037, Bostr.20129s0075, Bostr.20129s0226, Bostr.20129s0247, Bostr.20129s0268, Bostr.20129s0322, Bostr.20129s0337,
Bostr.20129s0415, Bostr.2021s0006, Bostr.2021s0057, Bostr.20505s0039, Bostr.20903s0071, Bostr.21132s0007, Bostr.2128s0029, Bostr.2128s0030, Bostr.2128s0084, Bostr.21524s0002, Bostr.21554s0014, Bostr.22157s0124, Bostr.22157s0135, Bostr.22252s0158, Bostr.22252s0281, Bostr.22495s0009, Bostr.22539s0003, Bostr.23341s0001, Bostr.23794s0009, Bostr.23794s0054, Bostr.23794s0178, Bostr.23794s0507, Bostr.23794s0556, Bostr.23794s0708, Bostr.23794s0854,
Bostr.23997s0010, Bostr.24399s0026, Bostr.24399s0040, Bostr.24399s0041, Bostr.24513s0011, Bostr.24513s0084, Bostr.24513s0145, Bostr.25219s0075, Bostr.25219s0099, Bostr.25219s0143, Bostr.25219s0255, Bostr.25219s0355, Bostr.25219s0433, Bostr.25219s0443, Bostr.25219s0483, Bostr.25219s0553, Bostr.25371s0001, Bostr.25463s0085, Bostr.25463s0133, Bostr.25463s0175, Bostr.25463s0234, Bostr.25463s0317, Bostr.25463s0325, Bostr.25463s0392, Bostr.25494s0026,
Bostr.25525s0001, Bostr.25542s0163, Bostr.25542s0230, Bostr.2570s0131, Bostr.25849s0002, Bostr.25849s0019, Bostr.25993s0045, Bostr.25993s0179, Bostr.25993s0211, Bostr.25993s0225, Bostr.25993s0284, Bostr.25993s0333, Bostr.25993s0345, Bostr.25993s0382, Bostr.26326s0025, Bostr.26326s0036, Bostr.26326s0048, Bostr.26326s0067, Bostr.26326s0112, Bostr.26326s0118, Bostr.26326s0175, Bostr.26527s0038, Bostr.26527s0307, Bostr.26527s0310, Bostr.26527s0312,
Bostr.26527s0344, Bostr.26527s0397, Bostr.26527s0453, Bostr.26675s0065, Bostr.26675s0177, Bostr.26675s0379, Bostr.26675s0430, Bostr.26833s0015, Bostr.26833s0109, Bostr.26833s0241, Bostr.26833s0289, Bostr.26833s0296, Bostr.26833s0416, Bostr.26833s0653, Bostr.26833s0719, Bostr.26833s0757, Bostr.26833s0903, Bostr.26833s0956, Bostr.26959s0033, Bostr.26959s0124, Bostr.26959s0196, Bostr.26959s0238, Bostr.26959s0370, Bostr.27895s0118, Bostr.27991s0028,
Bostr.27991s0091, Bostr.27991s0111, Bostr.28243s0031, Bostr.28243s0060, Bostr.28625s0109, Bostr.28625s0128, Bostr.28625s0131, Bostr.28625s0237, Bostr.28625s0245, Bostr.2902s0041, Bostr.2902s0084, Bostr.2902s0088, Bostr.2902s0091, Bostr.2902s0122, Bostr.2902s0223, Bostr.29044s0004, Bostr.29044s0028, Bostr.29044s0090, Bostr.29223s0005, Bostr.29223s0031, Bostr.29223s0104, Bostr.29246s0047, Bostr.29344s0009, Bostr.29514s0002, Bostr.29514s0018,
Bostr.29514s0020, Bostr.29827s0049, Bostr.29827s0094, Bostr.29827s0119, Bostr.30057s0093, Bostr.30057s0097, Bostr.30275s0018, Bostr.30275s0056, Bostr.30275s0077, Bostr.30275s0102, Bostr.30275s0137, Bostr.30275s0231, Bostr.30275s0251, Bostr.30275s0459, Bostr.30275s0460, Bostr.30275s0461, Bostr.3148s0046, Bostr.3148s0163, Bostr.3148s0164, Bostr.3148s0189, Bostr.3279s0033, Bostr.3279s0037, Bostr.3288s0147, Bostr.3359s0011, Bostr.3359s0070,
Bostr.3359s0081, Bostr.3359s0111, Bostr.3359s0131, Bostr.3359s0146, Bostr.3359s0155, Bostr.3640s0016, Bostr.3877s0002, Bostr.3877s0060, Bostr.5022s0053, Bostr.5252s0001, Bostr.5325s0010, Bostr.6153s0001, Bostr.6251s0052, Bostr.6251s0100, Bostr.6251s0105, Bostr.6251s0136, Bostr.6251s0142, Bostr.6251s0161, Bostr.6251s0162, Bostr.6251s0164, Bostr.6773s0007, Bostr.6864s0004, Bostr.6864s0008, Bostr.6864s0015, Bostr.6864s0107,
Bostr.6864s0147, Bostr.6864s0148, Bostr.6864s0217, Bostr.6864s0228, Bostr.7128s0026, Bostr.7128s0138, Bostr.7128s0187, Bostr.7128s0225, Bostr.7128s0238, Bostr.7128s0337, Bostr.7128s0365, Bostr.7128s0413, Bostr.7128s0557, Bostr.7200s0005, Bostr.7200s0029, Bostr.7200s0047, Bostr.7305s0001, Bostr.7305s0021, Bostr.7867s0307, Bostr.7867s0555, Bostr.7867s0609, Bostr.7867s0680, Bostr.7867s0786, Bostr.7867s0795, Bostr.7867s0820,
Bostr.7867s0919, Bostr.7867s0966, Bostr.7867s1012, Bostr.7867s1028, Bostr.7867s1034, Bostr.7867s1306, Bostr.7867s1353, Bostr.7867s1376, Bostr.7867s1445, Bostr.7867s1523, Bostr.7867s1597, Bostr.7867s1604, Bostr.7903s0085, Bostr.7903s0171, Bostr.8169s0007, Bostr.8169s0018, Bostr.8169s0020, Bostr.8169s0021, Bostr.8169s0052, Bostr.8647s0001, Bostr.8819s0070, Bostr.8819s0122, Bostr.9345s0001, Bostr.9638s0111, Bostr.9686s0015,
Bostr.9928s0006
